# Solute transport > channels > VIC superfamily > voltage-gated calcium cation channel (TPC)

Organism: Eucalyptus grandis
Source: MapMan bin assignment (PLAZA 5.0)

Genes assigned to this bin (3):
- LOC104424918 (two pore calcium channel protein 1)
- LOC104424920 (two pore calcium channel protein 1)
- LOC104424919 (two pore calcium channel protein 1)

Identifier: 24.3.2.1
Parent bin: Solute transport > channels > VIC superfamily
